Protein modification > glycosylation > N-linked glycosylation > oligosaccharyl transferase (OST) complex > component HAP6
Arabidopsis thaliana, MapMan bin assignment (MapMan store resource 532)

Identifier: 18.1.1.5.6
Parent bin: Protein modification > glycosylation > N-linked glycosylation > oligosaccharyl transferase (OST) complex

Genes assigned to this bin (1):
- HAP6 (ribophorin II (RPN2) family protein)
